# Porphyrin metabolism - Salinivirga cyanobacteriivorans
KEGG pathway blq00860
Organism: Salinivirga cyanobacteriivorans (Prokaryotes > Bacteria > Bacteroidota > Salinivirga)
The steps and any description are KEGG's general ones. This genome's genes are matched to them by orthology.
Class: Metabolism > Metabolism of cofactors and vitamins

[Heme biosynthesis, plants and bacteria, glutamate => heme (module M00121, partly present)]
1. L-Glutamate => L-Glutamyl-tRNA(Glu). tRNA(Glu) + L-Glutamate + ATP <=> L-Glutamyl-tRNA(Glu) + Diphosphate + AMP (R05578, EC 6.1.1.17). Catalysed by glutamyl-tRNA synthetase: gltX1 (L21SP5_02443).
2. L-Glutamyl-tRNA(Glu) => (S)-4-Amino-5-oxopentanoate. Reaction R04109. No gene is listed for this step.
3. (S)-4-Amino-5-oxopentanoate => 5-Aminolevulinate. Reaction R02272. No gene is listed for this step.
4. 5-Aminolevulinate => Porphobilinogen. Reaction R00036. No gene is listed for this step.
5. Porphobilinogen => Hydroxymethylbilane. Reaction R00084. No gene is listed for this step.
6. Hydroxymethylbilane => Uroporphyrinogen III. Hydroxymethylbilane <=> Uroporphyrinogen III + H2O (R03165, EC 4.2.1.75). Catalysed by uroporphyrinogen-III synthase: L21SP5_02340.
7. Uroporphyrinogen III => Coproporphyrinogen III. Reaction R03197. No gene is listed for this step.
8. Coproporphyrinogen III => Protoporphyrinogen IX. Coproporphyrinogen III + 2 S-Adenosyl-L-methionine <=> Protoporphyrinogen IX + 2 CO2 + 2 L-Methionine + 2 5'-Deoxyadenosine (R06895, EC 1.3.98.3). Catalysed by oxygen-independent coproporphyrinogen III oxidase: hemN_2 (L21SP5_03563).
9. Protoporphyrinogen IX => Protoporphyrin. Protoporphyrinogen IX + 3 Oxygen <=> Protoporphyrin + 3 Hydrogen peroxide (R03222, EC 1.3.3.4). Catalysed by protoporphyrinogen/coproporphyrinogen III oxidase: hemY (L21SP5_03562). Alternatively: Protoporphyrinogen IX + 3 Quinone <=> Protoporphyrin + 3 Hydroquinone (R09489, EC 1.3.5.3). Catalysed by menaquinone-dependent protoporphyrinogen oxidase: L21SP5_02020.
10. Protoporphyrin => Heme. Protoporphyrin + Fe2+ <=> Heme + 2 H+ (R00310, EC 4.98.1.1). Catalysed by protoporphyrin/coproporphyrin ferrochelatase: hemH (L21SP5_03561).

[Further reactions]
* Cob(II)yrinate a,c diamide => Adenosyl cobyrinate a,c diamide. 2 ATP + 2 Cob(II)yrinate a,c diamide + [Reduced NADPH---hemoprotein reductase] <=> 2 Triphosphate + 2 Adenosyl cobyrinate a,c diamide + [Oxidized NADPH---hemoprotein reductase] (R12184, EC 2.5.1.17). Catalysed by cob(I)alamin adenosyltransferase: yvqK (L21SP5_02846); cob(I)alamin adenosyltransferase: cobO (L21SP5_03538).
* Dimethylbenzimidazole => N1-(5-Phospho-alpha-D-ribosyl)-5,6-dimethylbenzimidazole. Nicotinate D-ribonucleotide + Dimethylbenzimidazole <=> Nicotinate + N1-(5-Phospho-alpha-D-ribosyl)-5,6-dimethylbenzimidazole + H+ (R04148, EC 2.4.2.21). Catalysed by nicotinate-nucleotide--dimethylbenzimidazole phosphoribosyltransferase: cobT (L21SP5_03745).
* N1-(5-Phospho-alpha-D-ribosyl)-5,6-dimethylbenzimidazole => alpha-Ribazole. N1-(5-Phospho-alpha-D-ribosyl)-5,6-dimethylbenzimidazole + H2O <=> alpha-Ribazole + Orthophosphate (R04594, EC 3.1.3.73). Catalysed by alpha-ribazole phosphatase: pspB (L21SP5_03747).
* Adenosine-GDP-cobinamide + alpha-Ribazole => Cobamide coenzyme. Cobamide coenzyme + GMP <=> Adenosine-GDP-cobinamide + alpha-Ribazole (R05223, EC 2.7.8.26). Catalysed by adenosylcobinamide-GDP ribazoletransferase: cobS (L21SP5_03746).
* Coproporphyrinogen III => Coproporphyrin III. Coproporphyrinogen III + 3 Oxygen <=> Coproporphyrin III + 3 Hydrogen peroxide (R04178, EC 1.3.3.15). Catalysed by protoporphyrinogen/coproporphyrinogen III oxidase: hemY.
* Coproporphyrin III => Fe-coproporphyrin III. Fe-coproporphyrin III + 2 H+ <=> Coproporphyrin III + Fe2+ (R11329, EC 4.99.1.9). Catalysed by protoporphyrin/coproporphyrin ferrochelatase: hemH.
* Cob(I)yrinate a,c diamide => Adenosyl cobyrinate a,c diamide. Cob(I)yrinate a,c diamide + ATP <=> Adenosyl cobyrinate a,c diamide + Triphosphate (R05220, EC 2.5.1.17). Catalysed by cob(I)alamin adenosyltransferase: yvqK; cob(I)alamin adenosyltransferase: cobO.
* Fe2+ => Fe3+. Oxygen + 4 Fe2+ + 4 H+ <=> 4 Fe3+ + 2 H2O (R00078, EC 1.16.3.1). Catalysed by bacterioferritin: ftnA_1 (L21SP5_01868).
* Heme => Heme O. Heme + H2O + trans,trans-Farnesyl diphosphate <=> Heme O + Diphosphate (R07411, EC 2.5.1.141). Catalysed by heme o synthase: ctaB2 (L21SP5_03579).
* Cob(I)alamin => Cobamide coenzyme. ATP + Cob(I)alamin <=> Triphosphate + Cobamide coenzyme (R01492, EC 2.5.1.17). Catalysed by cob(I)alamin adenosyltransferase: yvqK; cob(I)alamin adenosyltransferase: cobO.
* Cobinamide => Adenosyl cobinamide. ATP + Cobinamide <=> Triphosphate + Adenosyl cobinamide (R07268, EC 2.5.1.17). Catalysed by cob(I)alamin adenosyltransferase: yvqK; cob(I)alamin adenosyltransferase: cobO.
